L-lysine degradation via saccharopine pathway in Geomonas silvestris

Class: Amino-acid degradation. Proteins placed by automatic annotation (unreviewed entries).

Sub-pathway: glutaryl-CoA from L-lysine
Step 6 of 6: dihydrolipoyllysine-residue succinyltransferase (EC 2.3.1.61). Genes: sucB (GMST_36450, A0A6V8MMU6)
  N(6)-[(R)-dihydrolipoyl]-L-lysyl-[protein] + succinyl-CoA = N(6)-[(R)-S(8)-succinyldihydrolipoyl]-L-lysyl-[protein] + CoA [RHEA:15213]
